One subsystem of Chaetoceros_gracilis (zimmermann-kogadeeva-group/Practical_Metabolic_modelling), a genome-scale metabolic model of Chaetoceros neogracilis: 4 reactions and 5 genes.
The model file names no subsystems; reactions are grouped by the subsystem or pathway that their identifiers have in BiGG, VMH, KEGG or MetaCyc, so a group may be only a fragment of its pathway.

reaction | equation | compartment | EC | gene rule | PMID
Oxoglutarate dehydrogenase  dihydrolipoamide S succinyltransferase | CoA + S Succinyldihydrolipoamide ⇌ Dihydrolipoamide + Succinyl-CoA | cytosol | 2.3.1.61 | g1307_t1 | -
Fumarase | Fumarate + H2O ⇌ L-Malate | cytosol | 4.2.1.2 | g13884_t1 or g6884_t1 | -
Malate dehydrogenase | H+ + NADH + Oxaloacetate ⇌ L-Malate + NAD+ | cytosol | 1.1.1.299, 1.1.1.37 | g4071_t1 | -
Pyruvate carboxylase | ATP + Bicarbonate + Pyruvate → ADP + H+ + Oxaloacetate + Phosphate | cytosol | 6.4.1.1 | g14263_t1 | -

Genes: g1307_t1, g13884_t1, g6884_t1, g14263_t1, g4071_t1

Subsystem: Citrate Cycle